Organism: Macaca mulatta

Receptors in cell-cell communication lists:
ADGRL1: listed by ConnectomeDB2025; inferred from the human pair; PMID 21724987, 24273166
ADGRL2: listed by ConnectomeDB2025; inferred from the human pair; PMID 24273166
ADGRL3: listed by ConnectomeDB2025; inferred from the human pair; PMID 24273166, 32358586, 36746957

Ligand: TENM2